Ribosome 30S subunit in Costertonia aggregata KCCM 42265

Genome GCF_013402795.1 (Bacteroidota); 21 of 21 orthologous groups present.

- RpsA, Ribosomal protein S1 (COG0539): HYG79_RS14255 (WP_179242740.1, 608 aa)
- RpsB, Ribosomal protein S2 (COG0052): HYG79_RS04305 (WP_179240934.1, 388 aa)
- RpsC, Ribosomal protein S3 (COG0092): HYG79_RS12275 (WP_179242374.1, 238 aa)
- RpsD, Ribosomal protein S4 or related protein (COG0522): HYG79_RS12370 (WP_179242390.1, 201 aa)
- RpsE, Ribosomal protein S5 (COG0098): HYG79_RS12330 (WP_179242384.1, 174 aa)
- RpsF, Ribosomal protein S6 (COG0360): HYG79_RS00520 (WP_179240228.1, 112 aa)
- RpsG, Ribosomal protein S7 (COG0049): HYG79_RS12230 (WP_179242366.1, 158 aa)
- RpsH, Ribosomal protein S8 (COG0096): HYG79_RS12315 (WP_179242381.1, 132 aa)
- RpsI, Ribosomal protein S9 (COG0103): HYG79_RS04300 (WP_179240933.1, 128 aa)
- RpsJ, Ribosomal protein S10 (COG0051): HYG79_RS12240 (WP_008613600.1, 101 aa)
- RpsK, Ribosomal protein S11 (COG0100): HYG79_RS12365 (WP_179242389.1, 130 aa)
- RpsL, Ribosomal protein S12 (COG0048): HYG79_RS12225 (WP_031445118.1, 124 aa)
- RpsM, Ribosomal protein S13 (COG0099): HYG79_RS12360 (WP_179242388.1, 124 aa)
- RpsN, Ribosomal protein S14 (COG0199): HYG79_RS12310 (WP_179242380.1, 89 aa)
- RpsO, Ribosomal protein S15P/S13E (COG0184): HYG79_RS03025 (WP_179240693.1, 89 aa)
- RpsP, Ribosomal protein S16 (COG0228): HYG79_RS05115 (WP_179241084.1, 225 aa)
- RpsQ, Ribosomal protein S17 (COG0186): HYG79_RS12290 (WP_179242377.1, 85 aa)
- RpsR, Ribosomal protein S18 (COG0238): HYG79_RS00515 (WP_179240227.1, 98 aa)
- RpsS, Ribosomal protein S19 (COG0185): HYG79_RS12265 (WP_179242372.1, 92 aa)
- RpsT, Ribosomal protein S20 (COG0268): HYG79_RS12840 (WP_179242475.1, 84 aa)
- RpsU, Ribosomal protein S21 (COG0828): HYG79_RS02435 (WP_179240581.1, 64 aa)
